L-threonine biosynthesis in Pseudomyxococcus hansupus

Class: Amino-acid biosynthesis. Proteins placed by automatic annotation (unreviewed entries).

Sub-pathway: L-threonine from L-aspartate
Step 1 of 5: aspartate kinase (EC 2.7.2.4). Genes: A176_003458 (A0A0H4WSU6), A176_002007 (A0A0H4WUW2)
  L-aspartate + ATP = 4-phospho-L-aspartate + ADP [RHEA:23776]
Step 1 of 5: aspartate kinase (EC 2.7.2.4); homoserine dehydrogenase (EC 1.1.1.3). Genes: A176_004771 (A0A0H4WYH8), A176_006006 (A0A0H4X1R6)
  L-aspartate + ATP = 4-phospho-L-aspartate + ADP [RHEA:23776]
  L-homoserine + NAD(+) = L-aspartate 4-semialdehyde + NADH + H(+) [RHEA:15757]
  L-homoserine + NADP(+) = L-aspartate 4-semialdehyde + NADPH + H(+) [RHEA:15761]
Step 4 of 5: homoserine kinase (EC 2.7.1.39). Genes: thrB (A176_004520, A0A0H4X183)
  L-homoserine + ATP = O-phospho-L-homoserine + ADP + H(+) [RHEA:13985]

Not placed at a step:
Other members. Genes: A176_003956 (A0A0H4WW60)
